MapMan bin: Protein homeostasis > ubiquitin-proteasome system > ubiquitin-fold protein conjugation > Cullin-based ubiquitylation complexes > SKP1-CUL1-FBX (SCF) E3 ubiquitin ligase complexes > F-BOX substrate adaptor activities
Species: Avicennia marina
Database: MapMan bin assignment (PLAZA 5.0)
Identifier: 19.2.2.8.1.4
Parent bin: Protein homeostasis > ubiquitin-proteasome system > ubiquitin-fold protein conjugation > Cullin-based ubiquitylation complexes > SKP1-CUL1-FBX (SCF) E3 ubiquitin ligase complexes
Child terms with annotated genes: Protein homeostasis > ubiquitin-proteasome system > ubiquitin-fold protein conjugation > Cullin-based ubiquitylation complexes > SKP1-CUL1-FBX (SCF) E3 ubiquitin ligase complexes > F-BOX substrate adaptor activities > substrate adaptor (EDL) (4); Protein homeostasis > ubiquitin-proteasome system > ubiquitin-fold protein conjugation > Cullin-based ubiquitylation complexes > SKP1-CUL1-FBX (SCF) E3 ubiquitin ligase complexes > F-BOX substrate adaptor activities > substrate adaptor (FBX) (63); Protein homeostasis > ubiquitin-proteasome system > ubiquitin-fold protein conjugation > Cullin-based ubiquitylation complexes > SKP1-CUL1-FBX (SCF) E3 ubiquitin ligase complexes > F-BOX substrate adaptor activities > substrate adaptor (RAE-like) (3)

Protein homeostasis > ubiquitin-proteasome system > ubiquitin-fold protein conjugation > Cullin-based ubiquitylation complexes > SKP1-CUL1-FBX (SCF) E3 ubiquitin ligase complexes > F-BOX substrate adaptor activities > substrate adaptor (EDL) (4):
MSTRG.18217, MSTRG.17434, MSTRG.21573, MSTRG.3345

Protein homeostasis > ubiquitin-proteasome system > ubiquitin-fold protein conjugation > Cullin-based ubiquitylation complexes > SKP1-CUL1-FBX (SCF) E3 ubiquitin ligase complexes > F-BOX substrate adaptor activities > substrate adaptor (FBX) (63):
MSTRG.15371, MSTRG.21511, MSTRG.24969, MSTRG.2870, MSTRG.24343, MSTRG.2855, MSTRG.26636, MSTRG.1441, MSTRG.5840, MSTRG.10789, MSTRG.22387, MSTRG.2859, MSTRG.9679, MSTRG.18453, MSTRG.19797, MSTRG.5061, MSTRG.10171, MSTRG.11863, MSTRG.3434, MSTRG.7705, MSTRG.14779, MSTRG.14532, MSTRG.23851, MSTRG.10883, MSTRG.22248,
MSTRG.13115, MSTRG.6153, MSTRG.5851, MSTRG.14609, MSTRG.25343, MSTRG.10561, MSTRG.24628, MSTRG.7502, MSTRG.19268, MSTRG.21355, MSTRG.9754, MSTRG.13182, MSTRG.4825, MSTRG.19965, MSTRG.15935, MSTRG.23889, MSTRG.1390, MSTRG.10148, MSTRG.7707, MSTRG.14886, MSTRG.26643, MSTRG.27066, MSTRG.16671, MSTRG.11269, MSTRG.23355,
MSTRG.17261, MSTRG.3769, MSTRG.5231, MSTRG.7163, MSTRG.20878, MSTRG.13256, MSTRG.17637, MSTRG.17309, MSTRG.16256, MSTRG.2733, MSTRG.15075, MSTRG.12438, MSTRG.7290

Protein homeostasis > ubiquitin-proteasome system > ubiquitin-fold protein conjugation > Cullin-based ubiquitylation complexes > SKP1-CUL1-FBX (SCF) E3 ubiquitin ligase complexes > F-BOX substrate adaptor activities > substrate adaptor (RAE-like) (3):
MSTRG.20404, MSTRG.17895, MSTRG.5534
